PpGpp biosynthesis in Blastococcus mobilis

Class: Purine metabolism. Proteins placed by automatic annotation (unreviewed entries).

Sub-pathway: ppGpp from GTP
Step 1 of 2: GTP diphosphokinase (EC 2.7.6.5). Genes: SAMN06272737_10314 (A0A238VG34)
  GTP + ATP = guanosine 3'-diphosphate 5'-triphosphate + AMP [RHEA:22088]
